# Purine metabolism - Spiroplasma melliferum
KEGG pathway smei00230
Organism: Spiroplasma melliferum (Prokaryotes > Bacteria > Mycoplasmatota > Spiroplasma)
Genes are placed on KEGG's reference pathway by orthology. The organism may not use every step.
Only part of this genome's gene assignments is listed here.
Class: Metabolism > Nucleotide metabolism

Reactions:
* 1-(5'-Phosphoribosyl)-5-amino-4-(N-succinocarboxamide)-imidazole <=> 1-(5'-Phosphoribosyl)-5-amino-4-imidazolecarboxamide. 1-(5'-Phosphoribosyl)-5-amino-4-(N-succinocarboxamide)-imidazole <=> Fumarate + 1-(5'-Phosphoribosyl)-5-amino-4-imidazolecarboxamide (R04559, EC 4.3.2.2). Catalysed by adenylosuccinate lyase: SRED_001933.
* N6-(1,2-Dicarboxyethyl)-AMP => AMP. N6-(1,2-Dicarboxyethyl)-AMP <=> Fumarate + AMP (R01083, EC 4.3.2.2). Catalysed by adenylosuccinate lyase: SRED_001933.
* Hypoxanthine => IMP. IMP + Diphosphate <=> Hypoxanthine + 5-Phospho-alpha-D-ribose 1-diphosphate (R01132, EC 2.4.2.8). Catalysed by hypoxanthine phosphoribosyltransferase: SRED_002691.
* Deoxyadenosine => dAMP. ATP + Deoxyadenosine <=> ADP + dAMP (R02089, EC 2.7.1.76). Catalysed by deoxyadenosine/deoxycytidine kinase: SRED_002142.
* Xanthine => Xanthosine 5'-phosphate. Xanthosine 5'-phosphate + Diphosphate <=> Xanthine + 5-Phospho-alpha-D-ribose 1-diphosphate (R02142, EC 2.4.2.8). Catalysed by hypoxanthine phosphoribosyltransferase: SRED_002691.
* Guanine => GMP. GMP + Diphosphate <=> Guanine + 5-Phospho-alpha-D-ribose 1-diphosphate (R01229, EC 2.4.2.8). Catalysed by hypoxanthine phosphoribosyltransferase: SRED_002691.
* N6-Succino-2-amino-2'-deoxyadenylate => dZMP. N6-Succino-2-amino-2'-deoxyadenylate <=> dZMP + Fumarate (R12851, EC 4.3.2.2). Catalysed by adenylosuccinate lyase: SRED_001933.
